Xylan degradation in Urechidicola croceus

Class: Glycan degradation. Proteins placed by automatic annotation (unreviewed entries).

Other members. Genes: LPB138_14225 (A0A1D8PB11)
